AMP biosynthesis via de novo pathway in Burkholderia singularis

Class: Purine metabolism. Proteins placed by automatic annotation (unreviewed entries).

Sub-pathway: AMP from IMP
Step 1 of 2: adenylosuccinate synthase (EC 6.3.4.4). Genes: purA (WS67_15955, A0A103E0X2)
  IMP + L-aspartate + GTP = N(6)-(1,2-dicarboxyethyl)-AMP + GDP + phosphate + 2 H(+) [RHEA:15753]
Step 2 of 2: adenylosuccinate lyase (EC 4.3.2.2). Genes: WS67_10415 (A0A103E430)
  (2S)-2-[5-amino-1-(5-phospho-beta-D-ribosyl)imidazole-4-carboxamido]succinate = 5-amino-1-(5-phospho-beta-D-ribosyl)imidazole-4-carboxamide + fumarate [RHEA:23920]
  N(6)-(1,2-dicarboxyethyl)-AMP = fumarate + AMP [RHEA:16853]
